Fatty acid degradation - Fontisphaera persica
KEGG pathway fpes00071
Organism: Fontisphaera persica (Prokaryotes > Bacteria > Verrucomicrobiota > Fontisphaera)
Projected from a reference pathway through KEGG orthologs, so not all of it need apply to this organism.
Class: Metabolism > Lipid metabolism

## Reactions
Hexadecanoic acid <=> Palmitoyl-CoA. ATP + Hexadecanoic acid + CoA <=> AMP + Palmitoyl-CoA + Diphosphate (R01280, EC 6.2.1.3). Catalysed by long-chain-fatty-acid---CoA ligase: NXS98_01645, NXS98_13225.
Acyl-carrier protein + Long-chain fatty acid <=> Long-chain acyl-[acyl-carrier protein]. ATP + Long-chain fatty acid + Acyl-carrier protein <=> AMP + Diphosphate + Long-chain acyl-[acyl-carrier protein] (R01406, EC 6.2.1.20). Catalysed by acyl-[acyl-carrier-protein]-phospholipid O-acyltransferase / long-chain-fatty-acid--[acyl-carrier-protein] ligase: NXS98_10710.

## Modules complete in this genome
beta-Oxidation, acyl-CoA synthesis (M00086)
